Polyisoprenoid biosynthesis

Organism: Gossypium raimondii
Source: Plant Reactome R-GRA-1119367; GO: isoprenoid biosynthetic process (GO:0008299)

Inferred computationally, by protein orthology, from the curated rice pathway; names of forms and residue numbers follow that pathway's proteins.

Parent pathway: Secondary metabolism

Steps (the source gives no order):

(1) isopentenyl-diphosphate delta-isomerase
IPPP → DMAPP
Compartment: plastid stroma
Enzyme or catalyst: LOC105792720, isopentenyl-diphosphate delta-isomerase activity (EC 5.3.3.2)
Where:
  IPPP = isopentenyl diphosphate(3-)
  DMAPP = prenyl diphosphate
Follows, from another pathway: 1-hydroxy-2-methyl-2-(E)-butenyl 4-diphosphate+NAD(P)H+H+->delta3-isopentenyl-PP+NAD(P)++H2O (in Methylerythritol phosphate pathway)

(2) a trans-polyisoprenyln-PP+delta3-isopentenyl-PP->a trans-polyisoprenyln-PP+diphosphate
a trans-polyisoprenyln-PP + IPPP → a trans-polyisoprenyln-PP + PPi
Compartment: plastid stroma
Enzyme or catalyst: polyprenyl synthetase, transferase activity, transferring alkyl or aryl (other than methyl) groups (EC 2.5, 2.5.1)
Where:
  polyprenyl synthetase = any of Homologues of polyprenyl synthetase (LOC_OS05G50550.1), Homologues of polyprenyl synthetase (LOC_OS12G17320.1)
  Homologues of polyprenyl synthetase (LOC_OS05G50550.1) = any of LOC105782627, B456_011G147200, LOC105798922
  Homologues of polyprenyl synthetase (LOC_OS12G17320.1) = any of LOC105782627, LOC105798922

(3) di-trans,poly-cis-decaprenylcistransferase
a cis,trans-polyisoprenyln-PP + IPPP → a cis,trans-polyisoprenyln-PP + PPi
Compartment: plastid stroma
Enzyme or catalyst: Homologues of dehydrodolichyl diphosphate synthase (LOC_OS07G41680.1), transferase activity, transferring alkyl or aryl (other than methyl) groups (EC 2.5, 2.5.1)
Where:
  Homologues of dehydrodolichyl diphosphate synthase (LOC_OS07G41680.1) = any of LOC105803197, LOC105779115, LOC105801426, LOC105779294

Members (8): B456_011G147200, LOC105779115, LOC105779294, LOC105782627, LOC105792720, LOC105798922, LOC105801426, LOC105803197